Lipoprotein biosynthesis (signal peptide cleavage) in Rubrobacter taiwanensis

Class: Protein modification. Proteins placed by automatic annotation (unreviewed entries).

Other members. Genes: lspA (E0L93_10975, A0A4R1BFX2), lspA (E0L93_04805, A0A4R1BPP7)
